Reactions with no subsystem in Mycobacterium xenopi DSM 43995
Subsystem of EMBL GEMs Mycobacterium xenopi DSM 43995, a genome-scale metabolic model of Mycobacterium xenopi DSM 43995. It holds 17 reactions and 13 genes.

1. Arsenate reductase (thioredoxin) (ASR2), EC 1.20.4.4
   Arsenate + Reduced thioredoxin -> Arsenite + H2O + Oxidized thioredoxin  (cytosol)
   Genes: WP_085193231.1

2. 4 carboxymuconolactone decarboxylase (CMLDC), EC 4.1.1.44
   4-Carboxymuconolactone -> CO2 + H+ + 5-Oxo-4,5-dihydrofuran-2-acetate  (cytosol)
   Genes: WP_085194747.1

3. 3 hydroxyacyl CoA dehydratase  3 hydroxydodecanoyl CoA (ECOAH5_2)
   (S)-3-Hydroxydodecanoyl-CoA <-> H2O + Trans Dodec 2 enoyl CoA  (cytosol)
   Genes: WP_003922774.1 or WP_085194819.1

4. NAD(P)H-flavin oxidoreductase (FLDO), EC 1.5.1.39
   Reduced FMN + NADP+ -> FMN + H+ + NADPH  (cytosol)
   Genes: WP_003922564.1

5. Glutaredoxin reductase (GRXR), EC 1.8.4.2
   Glutaredoxin (oxidized) + 2 Reduced glutathione -> Glutaredoxin (reduced) + Oxidized glutathione  (cytosol)
   Genes: WP_003920814.1

6. Acetohydroxy acid isomeroreductase (KARA1i), EC 1.1.1.86
   (S)-2-Acetolactate + H+ + NADPH -> (R)-2,3-Dihydroxy-3-methylbutanoate + NADP+  (cytosol)
   Genes: WP_003922118.1

7. 3-ketoacyl-CoA thiolase (KAT2), EC 2.3.1.9
   3-Oxohexanoyl-CoA + CoA -> Acetyl-CoA + Butanoyl-CoA  (cytosol)
   Genes: WP_003920476.1 or WP_003922613.1 or WP_004571738.1

8. Hydroxymethylglutaryl CoA synthase (ir) (HMGCOASi), EC 2.3.3.10
   Acetoacetyl-CoA + Acetyl-CoA + H2O -> CoA + H+ + Hydroxymethylglutaryl CoA  (cytosol)

9. 3-ketoacyl-CoA thiolase (KAT3), EC 2.3.1.9
   3-Oxooctanoyl-CoA + CoA -> Acetyl-CoA + Hexanoyl-CoA (n-C6:0CoA)  (cytosol)
   Genes: WP_003920476.1 or WP_003922613.1 or WP_004571738.1

10. 3-ketoacyl-CoA thiolase (KAT4), EC 2.3.1.9
   3-Oxodecanoyl-CoA + CoA -> Acetyl-CoA + Octanoyl-CoA (n-C8:0CoA)  (cytosol)
   Genes: WP_003920476.1 or WP_003922613.1 or WP_004571738.1

11. 3-ketoacyl-CoA thiolase (KAT5), EC 2.3.1.9
   3-Oxododecanoyl-CoA + CoA -> Acetyl-CoA + Decanoyl-CoA (n-C10:0CoA)  (cytosol)
   Genes: WP_003920476.1 or WP_003922613.1 or WP_004571738.1

12. 3-ketoacyl-CoA thiolase (KAT6), EC 2.3.1.9
   3-Oxotetradecanoyl-CoA + CoA -> Acetyl-CoA + Dodecanoyl-CoA (n-C12:0CoA)  (cytosol)
   Genes: WP_003920476.1 or WP_003922613.1 or WP_004571738.1

13. 3-ketoacyl-CoA thiolase (KAT7), EC 2.3.1.9
   3-Oxohexadecanoyl-CoA + CoA -> Acetyl-CoA + Tetradecanoyl-CoA (n-C14:0CoA)  (cytosol)
   Genes: WP_003920476.1 or WP_003922613.1 or WP_004571738.1

14. Nicotinate phosphoribosyltransferase (NCTPPRT)
   Nicotinate D-ribonucleotide + Diphosphate <-> H+ + Nicotinate + 5-Phospho-alpha-D-ribose 1-diphosphate  (cytosol)
   Genes: WP_085193733.1

15. Phosphoglycerate mutase (PGM_1), EC 5.4.2.12
   3-Phospho-D-glycerate <-> D-Glycerate 2-phosphate  (cytosol)
   Genes: WP_085196082.1

16. PPGKr, EC 3.1.3.9
   D-Glucose 6-phosphate + H2O -> D-Glucose + Phosphate  (cytosol)
   Genes: WP_085193762.1

17. Biomass reaction (Growth)
   0.000215957 10-Formyltetrahydrofolate + 0.497466 L-Alanine + 0.000215957 S-Adenosyl-L-methionine + 0.286451 L-Arginine + 0.233442 L-Asparagine + 0.233442 L-Aspartate + 52.4155 ATP + 0.00504062 Calcium + 0.00504062 Chloride + 0.000557809 CoA + 9.68419e-05 Co2+ + 0.129292 CTP + 0.000686609 Cu2+ + 0.0886878 L-Cysteine + 0.0253397 DATP + 0.0261638 DCTP + 0.0261638 DGTP + 0.0253397 DTTP + 0.000215957 FAD + 0.00650293 Fe2+ + 0.00756142 Fe3+ + 0.254849 L-Glutamine + 0.254849 L-Glutamate + 0.59329 Glycine + 0.208303 GTP + 47.0666 H2O + 0.0917461 L-Histidine + 0.281354 L-Isoleucine + 0.189029 Potassium + 0.436303 L-Leucine + 0.332324 L-Lysine + 0.148832 L-Methionine + 0.00840103 Magnesium + 0.000215957 5,10-Methylenetetrahydrofolate + 0.000669178 Mn2+ + 9.68419e-05 Menaquinol 8 + 0.00177318 NAD+ + 0.000432883 NADP+ + 0.179414 L-Phenylalanine + 0.214074 L-Proline + 0.000215957 Pyridoxal 5'-phosphate + 0.000215957 Riboflavin + 0.208977 L-Serine + 0.004201 Sulfate + 0.000215957 5,6,7,8-Tetrahydrofolate + 0.000215957 Thiamine diphosphate + 0.245675 L-Threonine + 0.0550478 L-Tryptophan + 0.133541 L-Tyrosine + 0.0968419 Undecaprenyl-diphospho-N-acetylmuramoyl-(N-acetylglucosamine)-L-ala-D-glu-meso-2,6-diaminopimeloyl-D-ala-D-ala + 0.139553 UTP + 0.409798 L-Valine + 0.000330231 Zinc -> 52.2462 ADP + 52.2462 H+ + 52.242 Phosphate + 0.749462 Diphosphate  (cytosol)

Genes: WP_085193231.1, WP_085194747.1, WP_003922774.1, WP_085194819.1, WP_003922564.1, WP_003920814.1, WP_003922118.1, WP_003920476.1, WP_003922613.1, WP_004571738.1, WP_085193733.1, WP_085196082.1, WP_085193762.1